# Riboflavin metabolism - Paracoccus pantotrophus
KEGG pathway ppan00740
Organism: Paracoccus pantotrophus (Prokaryotes > Bacteria > Alphaproteobacteria > Paracoccus)
Genes are placed on KEGG's reference pathway by orthology. The organism may not use every step.
Class: Metabolism > Metabolism of cofactors and vitamins

## Riboflavin biosynthesis, plants and bacteria, GTP => riboflavin/FMN/FAD (module M00125, partly present)
1) GTP => 2,5-Diamino-6-(5-phospho-D-ribosylamino)pyrimidin-4(3H)-one. GTP + 4 H2O <=> Formate + 2,5-Diamino-6-(5-phospho-D-ribosylamino)pyrimidin-4(3H)-one + 2 Orthophosphate (R00425, EC 3.5.4.25). Catalysed by GTP cyclohydrolase II: ribA (ESD82_19310); 3,4-dihydroxy 2-butanone 4-phosphate synthase / GTP cyclohydrolase II: ribB (ESD82_15095).
2) 2,5-Diamino-6-(5-phospho-D-ribosylamino)pyrimidin-4(3H)-one => 5-Amino-6-(5'-phosphoribosylamino)uracil. 2,5-Diamino-6-(5-phospho-D-ribosylamino)pyrimidin-4(3H)-one + H2O <=> 5-Amino-6-(5'-phosphoribosylamino)uracil + Ammonia (R03459, EC 3.5.4.26). Catalysed by diaminohydroxyphosphoribosylaminopyrimidine deaminase / 5-amino-6-(5-phosphoribosylamino)uracil reductase: ribD (ESD82_15125).
3) 5-Amino-6-(5'-phosphoribosylamino)uracil => 5-Amino-6-(5'-phospho-D-ribitylamino)uracil. 5-Amino-6-(5'-phospho-D-ribitylamino)uracil + NADP+ <=> 5-Amino-6-(5'-phosphoribosylamino)uracil + NADPH + H+ (R03458, EC 1.1.1.193). Catalysed by diaminohydroxyphosphoribosylaminopyrimidine deaminase / 5-amino-6-(5-phosphoribosylamino)uracil reductase: ribD.
4) 5-Amino-6-(5'-phospho-D-ribitylamino)uracil => 5-Amino-6-(1-D-ribitylamino)uracil. Reaction R07280. No gene is listed for this step.
5) New starting compound: D-Ribulose 5-phosphate => L-3,4-Dihydroxybutan-2-one 4-phosphate. D-Ribulose 5-phosphate <=> L-3,4-Dihydroxybutan-2-one 4-phosphate + Formate (R07281, EC 4.1.99.12). Catalysed by 3,4-dihydroxy 2-butanone 4-phosphate synthase / GTP cyclohydrolase II: ribB.
6) 5-Amino-6-(1-D-ribitylamino)uracil + L-3,4-Dihydroxybutan-2-one 4-phosphate => 6,7-Dimethyl-8-(D-ribityl)lumazine. 5-Amino-6-(1-D-ribitylamino)uracil + L-3,4-Dihydroxybutan-2-one 4-phosphate <=> 6,7-Dimethyl-8-(D-ribityl)lumazine + 2 H2O + Orthophosphate (R04457, EC 2.5.1.78). Catalysed by 6,7-dimethyl-8-ribityllumazine synthase: ESD82_15090.
7) 6,7-Dimethyl-8-(D-ribityl)lumazine => Riboflavin. 2 6,7-Dimethyl-8-(D-ribityl)lumazine <=> Riboflavin + 5-Amino-6-(1-D-ribitylamino)uracil (R00066, EC 2.5.1.9). Catalysed by riboflavin synthase: ESD82_15105.
8) Riboflavin => FMN. ATP + Riboflavin <=> ADP + FMN (R00549, EC 2.7.1.26). Catalysed by riboflavin kinase / FMN adenylyltransferase: ESD82_01370.
9) FMN => FAD. ATP + FMN <=> Diphosphate + FAD (R00161, EC 2.7.7.2). Catalysed by riboflavin kinase / FMN adenylyltransferase: ESD82_01370.

## Further reactions
* Reduced FMN => Dimethylbenzimidazole. Reduced FMN + Oxygen <=> Dimethylbenzimidazole + D-Erythrose 4-phosphate + H2O (R09083, EC 1.13.11.79). Catalysed by 5,6-dimethylbenzimidazole synthase: bluB (ESD82_11615).
* Dimethylallyl phosphate + Reduced FMN => Prenylated FMNH2. Dimethylallyl phosphate + Reduced FMN <=> Prenylated FMNH2 + Orthophosphate (R11225, EC 2.5.1.129). Catalysed by flavin prenyltransferase: ESD82_03065.

## Compounds on the reference map, across all species
FAD; GTP; FMN; D-Ribulose 5-phosphate; Dimethylallyl diphosphate; Riboflavin; Ribitol; Reduced riboflavin; 5-Amino-6-(5'-phosphoribosylamino)uracil; 2,5-Diamino-6-(5-phospho-D-ribosylamino)pyrimidin-4(3H)-one; FADH2; Prenol; Lumichrome; Reduced FMN; Dimethylbenzimidazole; 6,7-Dimethyl-8-(D-ribityl)lumazine; 5-Amino-6-(5'-phospho-D-ribitylamino)uracil; 5-Amino-6-(1-D-ribitylamino)uracil; 7-Hydroxy-6-methyl-8-ribityllumazine; L-3,4-Dihydroxybutan-2-one 4-phosphate; 2-Amino-5-formylamino-6-(5-phospho-D-ribosylamino)pyrimidin-4(3H)-one; 2,5-Diamino-6-(5-phospho-D-ribitylamino)pyrimidin-4(3H)-one; Dimethylallyl phosphate; Prenylated FMNH2

## Related pathways
* Pentose phosphate pathway; Pentose and glucuronate interconversions; Purine metabolism; Porphyrin metabolism; Terpenoid backbone biosynthesis
